Pathway: Protein export - Denitrobacterium detoxificans
KEGG pathway ddt03060
Organism: Denitrobacterium detoxificans (Prokaryotes > Bacteria > Actinomycetota > Denitrobacterium)
Derived from the reference map by orthology, which does not show that the pathway is active here.
Class: Genetic Information Processing > Folding, sorting and degradation

[Genes]
AAY81_07195: preprotein translocase subunit SecY [K03076]
AAY81_07130: preprotein translocase subunit SecE [K03073]
AAY81_05530: preprotein translocase subunit SecG [K03075]
AAY81_09975: membrane protein [K03217]
AAY81_04135: preprotein translocase subunit SecA [K03070; EC 7.4.2.8]
AAY81_04255: signal recognition particle [K03106; EC 3.6.5.4]
AAY81_08410: translocase [K03116]
AAY81_01235: translocase [K03116]
AAY81_01570: hypothetical protein [K03117]
AAY81_01575: preprotein translocase subunit TatC [K03118]
AAY81_04280: signal peptidase I [K03100; EC 3.4.21.89]
AAY81_06295: hypothetical protein [K03101; EC 3.4.23.36]
